Carbohydrate-active enzymes of one genome, by CAZy family (locus or protein name [GenBank protein]).
Glycoside Hydrolases (GH) in 32 proteins; GlycosylTransferases (GT) in 16 proteins; Polysaccharide Lyases (PL) in 2 proteins; Carbohydrate Esterases (CE) in 2 proteins; Carbohydrate-Binding Modules (CBM) in 8 proteins

GH1
  ABVA16_03155 [XHW98117.1]
  ABVA16_07940 [XHW97131.1]
  ABVA16_06630 [XHW96880.1]
GH2
  ABVA16_07890 [XHW97121.1]
  ABVA16_07020 (UidA) [XHW96952.1]
GH3
  ABVA16_06985 [XHW96945.1]
GH13
  ABVA16_09100 [XHW97338.1]
  ABVA16_01310 (DexB) [XHW97788.1]
  ABVA16_01830 [XHW97877.1]
  ABVA16_10045 (TreC) [XHW97512.1]
  ABVA16_02975 [XHW98084.1]
GH23
  ABVA16_04975 [XHW98460.1]
GH25
  ABVA16_03325 [XHW98151.1]
GH32
  ABVA16_08965 [XHW97311.1]
GH35
  ABVA16_03625 [XHW98206.1]
GH38
  ABVA16_07960 [XHW97135.1]
GH73
  ABVA16_04290 [XHW98333.1]
  ABVA16_08760 [XHW97274.1]
  ABVA16_04295 [XHW98334.1]
GH77
  ABVA16_06490 (MalQ) [XHW96854.1]
GH84
  ABVA16_07945 [XHW97132.1]
GH88
  ABVA16_03475 [XHW98178.1]
GH92
  ABVA16_07930 [XHW97129.1]
GH125
  ABVA16_07955 [XHW97134.1]
GHnc
  ABVA16_08925 [XHW97303.1]
  ABVA16_01575 [XHW97838.1]
  ABVA16_10385 [XHW97574.1]
  ABVA16_05070 [XHW98477.1]
GT2
  ABVA16_02945 [XHW98079.1]
  ABVA16_04005 [XHW98276.1]
  ABVA16_03990 [XHW98273.1]
  ABVA16_04015 [XHW98278.1]
GT4
  ABVA16_03985 (Cps2T) [XHW98272.1]
  ABVA16_02985 [XHW98086.1]
  ABVA16_02980 [XHW98085.1]
  ABVA16_04030 [XHW98281.1]
GT5
  ABVA16_03830 (GlgA) [XHW98244.1]
GT28
  ABVA16_07535 [XHW97055.1]
GT35
  ABVA16_06485 (GlgP) [XHW96853.1]
GT51
  ABVA16_08240 (Pbp1A) [XHW97175.1]
  ABVA16_00765 (Pbp1B) [XHW97689.1]
  ABVA16_09895 (Pbp2A) [XHW97485.1]
GT119
  ABVA16_03710 [XHW98221.1]
  ABVA16_03360 [XHW98158.1]
PL12
  ABVA16_03455 [XHW98174.1]
CE4
  ABVA16_07090 [XHW96966.1]
CE9
  ABVA16_08410 (NagA) [XHW97208.1]
CBM34+GH13
  ABVA16_06540 [XHW96864.1]
CBM41+CBM41+CBM48+GH13
  ABVA16_01315 [XHW97789.1]
CBM41+CBM48+GH13
  ABVA16_03810 (PulA) [XHW98559.1]
CBM48+GH13
  ABVA16_03815 (GlgB) [XHW98241.1]
CBM50
  ABVA16_02715 [XHW98042.1]
CBM70+PL8
  ABVA16_03505 [XHW98184.1]

This is Streptococcus dysgalactiae subsp. equisimilis MGCS35754.